A KEGG organism pathway
Organism: Tetranychus urticae (two-spotted spider mite) (Eukaryotes > Animals > other Arthropods > Chelicerates)
Projected from a reference pathway through KEGG orthologs, so not all of it need apply to this organism.

Interactions and regulation (reference wiring, genes placed by orthology)
Key: -> activation, -| inhibition, => induced expression, =| repressed expression, --- binding, -+- dissociation, ..> indirect effect, -/- lost interaction, ... state change.
107365276 [BMP2] -> 107370783 [BMPR1B]/107370861 [BMPR1B]/107365252 [ACVR1]
107370783 [BMPR1B]/107370861 [BMPR1B]/107365252 [ACVR1] -> Mad (phosphorylation)
Actbeta -> 107370783 [BMPR1B]/107370861 [BMPR1B]/107365252 [ACVR1]
Mad -> Med
rl -| Mad
107365964 [SMURF]/107369171 [SMURF] -| babo
Med -> the complex of 107369991 [TFDP1]/107369993 [TFDP1] + 107359176 [E2F4_5]/107372238 [E2F4_5]
Snoo --- the complex of 107361374 [HDAC1_2]/107361765 [HDAC1_2]/107361286 [HDAC1_2] + Sin3A
the complex of Snoo + 107361374 [HDAC1_2]/107361765 [HDAC1_2]/107361286 [HDAC1_2] + Sin3A -| Med
mts/Pp2A-29B -> 107361083 [RPS6KB] (dephosphorylation)

Genes
107365276: bone morphogenetic protein 2-A [K21283]
Actbeta (107359970): inhibin beta chain-like [K22687]
107366260: bone morphogenetic protein 7-like [K16621]
107366169: bone morphogenetic protein 7 [K16621]
107370783: bone morphogenetic protein receptor type-1B [K13578; EC 2.7.11.30]
107370861: bone morphogenetic protein receptor type-1B-like [K13578; EC 2.7.11.30]
107365252: activin receptor type-1-like [K04675; EC 2.7.11.30]
babo (107367555): TGF-beta receptor type-1 isoform X1 [K04674; EC 2.7.11.30]
Mad (107359919): protein mothers against dpp-like [K16790]
Med (107363666): mothers against decapentaplegic homolog 4 [K04501]
107365964: E3 ubiquitin-protein ligase SMURF2 [K04678; EC 2.3.2.26]
107369171: E3 ubiquitin-protein ligase SMURF2-like [K04678; EC 2.3.2.26]
107360619: zinc finger FYVE domain-containing protein 9 [K04679]
Roc1a (107362230): E3 ubiquitin-protein ligase RBX1 [K03868; EC 2.3.2.32]
Cul1 (107366218): cullin-1 [K03347]
SkpA (107361622): S-phase kinase-associated protein 1 [K03094]
rl (107360716): mitogen-activated protein kinase 1 [K04371; EC 2.7.11.24]
Rho1 (107371599): ras-like GTP-binding protein RHO [K04513]
Pp2A-29B (107364564): serine/threonine-protein phosphatase 2A 65 kDa regulatory subunit A alpha isoform [K03456]
mts (107362015): serine/threonine-protein phosphatase 2A catalytic subunit beta isoform [K04382; EC 3.1.3.16]
107361083: ribosomal protein S6 kinase beta-2 [K04688; EC 2.7.11.1]
107359176: transcription factor E2F4 [K04682]
107372238: transcription factor E2F4 [K04682]
107369991: transcription factor Dp-1 [K04683]
107369993: transcription factor Dp-1 [K04683]
107361596: CREB-binding protein isoform X1 [K04498; EC 2.3.1.48]
Snoo (107360209): ski-like protein [K26503]
Sin3A (107365582): paired amphipathic helix protein Sin3b isoform X1 [K11644]
107361374: histone deacetylase 2-like [K06067; EC 3.5.1.98]
107361765: probable histone deacetylase 1-B [K06067; EC 3.5.1.98]
107361286: histone deacetylase 2 [K06067; EC 3.5.1.98]
107364956: uncharacterized protein DDB_G0271670 isoform X1 [K19383]

The pathway described above: TGF-beta signaling pathway - Tetranychus urticae (two-spotted spider mite)
KEGG pathway tut04350
Class: Environmental Information Processing > Signal transduction
